Ribosome 30S subunit in Kosmotoga olearia TBF 19.5.1

Genome GCF_000023325.1 (Thermotogota); 20 of 21 orthologous groups present.

- RpsA, Ribosomal protein S1 (COG0539): KOLE_RS01090 (WP_012744726.1, 572 aa)
- RpsB, Ribosomal protein S2 (COG0052): KOLE_RS07755 (WP_015868874.1, 275 aa)
- RpsC, Ribosomal protein S3 (COG0092): KOLE_RS09580 (WP_015869220.1, 215 aa)
- RpsD, Ribosomal protein S4 or related protein (COG0522): KOLE_RS09475 (WP_015869199.1, 208 aa)
- RpsE, Ribosomal protein S5 (COG0098): KOLE_RS09525 (WP_015869209.1, 187 aa)
- RpsF, Ribosomal protein S6 (COG0360): KOLE_RS01600 (WP_012744827.1, 151 aa)
- RpsG, Ribosomal protein S7 (COG0049): KOLE_RS09630 (WP_015869230.1, 155 aa)
- RpsH, Ribosomal protein S8 (COG0096): KOLE_RS09540 (WP_015869212.1, 134 aa)
- RpsI, Ribosomal protein S9 (COG0103): KOLE_RS01760 (WP_012744853.1, 134 aa)
- RpsJ, Ribosomal protein S10 (COG0051): KOLE_RS09615 (WP_015869227.1, 102 aa)
- RpsK, Ribosomal protein S11 (COG0100): KOLE_RS09480 (WP_015869200.1, 130 aa)
- RpsL, Ribosomal protein S12 (COG0048): KOLE_RS09635 (WP_015869231.1, 124 aa)
- RpsM, Ribosomal protein S13 (COG0099): KOLE_RS09485 (WP_015869201.1, 121 aa)
- RpsN, Ribosomal protein S14 (COG0199): KOLE_RS09545 (WP_015869213.1, 61 aa)
- RpsO, Ribosomal protein S15P/S13E (COG0184): KOLE_RS08295 (WP_015868979.1, 86 aa)
- RpsP, Ribosomal protein S16 (COG0228): KOLE_RS07350 (WP_015868800.1, 97 aa)
- RpsQ, Ribosomal protein S17 (COG0186): KOLE_RS09565 (WP_015869217.1, 101 aa)
- RpsR, Ribosomal protein S18 (COG0238): KOLE_RS01590 (WP_012744825.1, 75 aa)
- RpsS, Ribosomal protein S19 (COG0185): KOLE_RS09590 (WP_015869222.1, 94 aa)
- RpsT, Ribosomal protein S20 (COG0268): KOLE_RS01455 (WP_012744798.1, 98 aa)
Not found in this genome: RpsU (COG0828)
